Pyruvate fermentation in Enterococcus phoeniculicola ATCC BAA-412

Class: Fermentation. Proteins placed by automatic annotation (unreviewed entries).

Sub-pathway: formate from pyruvate
Step 1 of 1: formate C-acetyltransferase (EC 2.3.1.54). Genes: UC3_01923 (R3W821)
  formate + acetyl-CoA = pyruvate + CoA [RHEA:11844]
